phenolic malonylglucosides biosynthesis

Organism: Phyllostachys edulis
Source: MosobambooCyc enzyme list, placed on PMN pathways by enzyme name (computationally predicted pathway/genome database)

Reactions in order:
1. 2-naphthol + UDP-α-D-glucose => 2-naphthol glucoside + UDP + H+ (EC 2.4.1.35; RXN-12696)
   no enzyme is linked to this step in the database
2. 2-naphthol glucoside + malonyl-CoA => 2-naphthol 6'-O-malonylglucoside + coenzyme A (EC 2.3.1; RXN-12695)
   enzyme: 2-naphthol glucoside glucoside 6'-O malonyltransferase, encoded by PH02Gene37423, PH02Gene31624, PH02Gene24015, PH02Gene05197, PH02Gene36593, PH02Gene25524, PH02Gene06400
3. 1-naphthol + UDP-α-D-glucose => 1-naphthol glucoside + UDP + H+ (EC 2.4.1.35; RXN-12698)
   no enzyme is linked to this step in the database
4. 1-naphthol glucoside + malonyl-CoA => 1-naphthol 6'-O-malonylglucoside + coenzyme A (EC 2.3.1; RXN-12697)
   enzyme: 1-naphthol glucoside glucoside 6'-O malonyltransferase, encoded by PH02Gene37423, PH02Gene31624, PH02Gene24015, PH02Gene05197, PH02Gene36593, PH02Gene25524, PH02Gene06400
5. 4-methylumbelliferyl glucoside + malonyl-CoA => 4-methylumbelliferone 6'-O-malonylglucoside + coenzyme A (EC 2.3.1; RXN-12699)
   enzyme: 4-methylumbelliferyl glucoside 6'-O malonyltransferase, encoded by PH02Gene37423, PH02Gene31624, PH02Gene24015, PH02Gene05197, PH02Gene36593, PH02Gene25524, PH02Gene06400

Genes (7): PH02Gene37423, PH02Gene31624, PH02Gene24015, PH02Gene05197, PH02Gene36593, PH02Gene25524, PH02Gene06400

Identifier: PWY-6930
Pathway class: Aromatic Compound Biosynthesis; Metabolic Clusters
Evidence in the reference record: experimental
References: PMID 15860007, 20626660

Summary (from the reference record of this pathway):
General Background Plants must confront many different dangerous xenobiotic compounds in their environments. Often, plant enzymes modify these compounds to change their reactivity and/or subcellular localization in order to render them less toxic [PMID 20626660]. Glycosylation, glutathione conjugation, sulfonylation, and other modifications have been observed in many plant species and their role in detoxification has been compared to xenobiotic modifications that take place in the liver [PMID 7894495]. Sometimes, multiple modifications may be introduced sequentially, such as the glycosylation followed by malonylation depicted in this pathway [PMID 6303788, 1832837, 20626660, 11598135]. About This Pathway Naphthols are phenolic xenobiotic compounds that may be encountered in the soil by plants. Studies on tobacco cultured cells indicate that naphthols are harmful. Not surprisingly, tobacco, as well as several other plant species, including Arabidopsis thaliana, Medicago truncatula, and Oryza sativa (rice) modify naphthols forming compounds such as 2-naphthol 6'-O-malonylglucoside [PMID 15860007, 20626660]. In this pathway, glucosyl moieties are first introduced by glucosyltransferases. When plants are grown in liquid media, glucosylated naphthols are excreted into the solution by some plant species, including Arabidopsis and tobacco [PMID 20626660]. However, malonyltransferases, such as two enzymes identified in Arabidopsis (PMaT1 and PMaT2) and one in tobacco can further modify the glucosylated naphthols to produce malonylated glucosides. In contrast to the glucosides, these doubly modified compounds appear to be retained within plants, presumably within the vacuole [PMID 20626660]. The compounds present in this pathway represent a subset of the products that can be formed by PMaT1 and PMaT2 in vitro. Further work will be required to understand the biologically relevant substrates of these enzymes and to gain a better understanding of how both glycosylation and subsequent malonylation of compounds contribute to plant defense against both xenobiotics and endogenously produced harmful compounds [PMID 20626660].
